UDP-alpha-D-glucuronate biosynthesis in Fusarium culmorum

Class: Nucleotide-sugar biosynthesis. Proteins placed by automatic annotation (unreviewed entries).

Sub-pathway: UDP-alpha-D-glucuronate from UDP-alpha-D-glucose
Step 1 of 1: UDP-glucose 6-dehydrogenase (EC 1.1.1.22). Genes: FCULG_00006786 (A0A2T4GXH0)
  UDP-alpha-D-glucose + 2 NAD(+) + H2O = UDP-alpha-D-glucuronate + 2 NADH + 3 H(+) [RHEA:23596]
